# Cell cycle organisation > mitosis and meiosis > sister chromatid separation > meiosis II spindle orientation

Organism: Eragrostis curvula
Source: MapMan bin assignment (PLAZA 5.0)

Cell cycle organisation > mitosis and meiosis > sister chromatid separation > meiosis II spindle orientation > regulatory protein (JASON) (2):
EJB05_24492 EJB05_41911

Identifier: 13.3.4.6
Parent bin: Cell cycle organisation > mitosis and meiosis > sister chromatid separation
Child terms with annotated genes: Cell cycle organisation > mitosis and meiosis > sister chromatid separation > meiosis II spindle orientation > regulatory protein (JASON) (2)
